1-deoxy-D-xylulose 5-phosphate biosynthesis in Nitrogeniibacter mangrovi

Class: Metabolic intermediate biosynthesis. Proteins placed by automatic annotation (unreviewed entries).

Sub-pathway: 1-deoxy-D-xylulose 5-phosphate from D-glyceraldehyde 3-phosphate and pyruvate
Step 1 of 1: 1-deoxy-D-xylulose-5-phosphate synthase (EC 2.2.1.7). Genes: dxs (G3580_14245, A0A6C1B4S0)
  D-glyceraldehyde 3-phosphate + pyruvate + H(+) = 1-deoxy-D-xylulose 5-phosphate + CO2 [RHEA:12605]
